L-lysine biosynthesis via DAP pathway in Gossypium harknessii

Class: Amino-acid biosynthesis. Proteins placed by automatic annotation (unreviewed entries).

Sub-pathway: (S)-tetrahydrodipicolinate from L-aspartate
Step 1 of 4: aspartate kinase (EC 2.7.2.4). Genes: Gohar_016162 (A0A7J9G1X5)
  L-aspartate + ATP = 4-phospho-L-aspartate + ADP [RHEA:23776]
Step 3 of 4: 4-hydroxy-tetrahydrodipicolinate synthase (EC 4.3.3.7). Genes: Gohar_007148 (A0A7J9GGZ5)
  L-aspartate 4-semialdehyde + pyruvate = (2S,4S)-4-hydroxy-2,3,4,5-tetrahydrodipicolinate + H2O + H(+) [RHEA:34171]

Sub-pathway: DL-2,6-diaminopimelate from LL-2,6-diaminopimelate
Step 1 of 1: diaminopimelate epimerase (EC 5.1.1.7). Genes: Gohar_025283 (A0A7J9HIG7)
  (2S,6S)-2,6-diaminopimelate = meso-2,6-diaminopimelate [RHEA:15393]
